A KEGG organism pathway
Organism: Pseudomonas allii To-1 (Prokaryotes > Bacteria > other Gammaproteobacteria > Pseudomonadales)
Projected from a reference pathway through KEGG orthologs, so not all of it need apply to this organism.
Only part of this genome's gene assignments is listed here.

Reactions
  O-Phospho-L-serine => L-Serine. O-Phospho-L-serine + H2O <=> L-Serine + Orthophosphate (R00582, EC 3.1.3.3). Catalysed by phosphoserine phosphatase: serB (PALTO1_04850).

This pathway is Methane metabolism - Pseudomonas allii To-1.
KEGG pathway pdal00680
Class: Metabolism > Energy metabolism
